Glycolysis in Anabaena cylindrica PCC 7122

Class: Carbohydrate degradation. Proteins placed by automatic annotation (unreviewed entries).

Sub-pathway: D-glyceraldehyde 3-phosphate and glycerone phosphate from D-glucose
Step 2 of 4: glucose-6-phosphate isomerase (EC 5.3.1.9). Genes: pgi (Anacy_2440, K9ZGK7)
  alpha-D-glucose 6-phosphate = beta-D-fructose 6-phosphate [RHEA:11816]
Step 4 of 4: fructose-bisphosphate aldolase (EC 4.1.2.13). Genes: Anacy_5396 (K9ZQV7)
  beta-D-fructose 1,6-bisphosphate = D-glyceraldehyde 3-phosphate + dihydroxyacetone phosphate [RHEA:14729]

Sub-pathway: D-glyceraldehyde 3-phosphate from glycerone phosphate
Step 1 of 1: triose-phosphate isomerase (EC 5.3.1.1). Genes: tpiA (Anacy_2553, K9ZHF2)
  D-glyceraldehyde 3-phosphate = dihydroxyacetone phosphate [RHEA:18585]

Sub-pathway: pyruvate from D-glyceraldehyde 3-phosphate
Step 2 of 5: phosphoglycerate kinase (EC 2.7.2.3). Genes: pgk (Anacy_5268, K9ZP72)
  (2R)-3-phosphoglycerate + ATP = (2R)-3-phospho-glyceroyl phosphate + ADP [RHEA:14801]
Step 3 of 5: phosphoglycerate mutase (2,3-diphosphoglycerate-dependent) (EC 5.4.2.11); phosphoglycerate mutase (2,3-diphosphoglycerate-independent) (EC 5.4.2.12). Genes: gpmI (Anacy_4155, K9ZLT7)
  (2R)-2-phosphoglycerate = (2R)-3-phosphoglycerate [RHEA:15901]
Step 4 of 5: phosphopyruvate hydratase (EC 4.2.1.11). Genes: eno (Anacy_2676, K9ZFW2)
  (2R)-2-phosphoglycerate = phosphoenolpyruvate + H2O [RHEA:10164]
Step 5 of 5: pyruvate kinase (EC 2.7.1.40). Genes: Anacy_0502 (K9ZCJ9), Anacy_4916 (K9ZP13)
  pyruvate + ATP = phosphoenolpyruvate + ADP + H(+) [RHEA:18157]
